Fatty acid beta-oxidation in Flexibacter flexilis DSM 6793

Class: Lipid metabolism. Proteins placed by automatic annotation (unreviewed entries).

Member: 3-hydroxyacyl-CoA dehydrogenase (EC 1.1.1.35). Genes: SAMN05421780_111106 (A0A1I1N074)
  a (3S)-3-hydroxyacyl-CoA + NAD(+) = a 3-oxoacyl-CoA + NADH + H(+) [RHEA:22432]
